Protoporphyrin-IX biosynthesis in Mycobacterium gordonae

Class: Porphyrin-containing compound metabolism. Proteins placed by automatic annotation (unreviewed entries).

Sub-pathway: 5-aminolevulinate from L-glutamyl-tRNA(Glu)
Step 1 of 2: glutamyl-tRNA reductase (EC 1.2.1.70). Genes: hemA (AWC08_06605, A0A1X1VJH0)
  (S)-4-amino-5-oxopentanoate + tRNA(Glu) + NADP(+) = L-glutamyl-tRNA(Glu) + NADPH + H(+) [RHEA:12344]
Step 2 of 2: glutamate-1-semialdehyde 2,1-aminomutase (EC 5.4.3.8). Genes: hemL (AWC08_06715, A0A1X1VJI3)
  (S)-4-amino-5-oxopentanoate = 5-aminolevulinate [RHEA:14265]

Sub-pathway: coproporphyrinogen-III from 5-aminolevulinate
Step 1 of 4: porphobilinogen synthase (EC 4.2.1.24). Genes: AWC08_06620 (A0A1A6BD49)
  2 5-aminolevulinate = porphobilinogen + 2 H2O + H(+) [RHEA:24064]
Step 4 of 4: uroporphyrinogen decarboxylase (EC 4.1.1.37). Genes: hemE (AWC08_15505, A0A1A6B7L3)
  uroporphyrinogen III + 4 H(+) = coproporphyrinogen III + 4 CO2 [RHEA:19865]
